octane oxidation in Corynebacterium pseudopelargi
Subsystem of Corynebacterium-Pseudopelargi (paromita98/RECONSTRUCTION-OF-GENOME-SCALE-METABOLIC-MODEL), a genome-scale metabolic model of Corynebacterium pseudopelargi. It holds 56 reactions and 9 genes.

1. 2,5-dioxopentanoate:NADP+ 5-oxidoreductase, EC 1.2.1.26
   H2O + NADP + 2,5-Dioxopentanoate <=> 2 H+ + 2-Oxoglutarate + NADPH  (cytosol)
   Genes: NZ_CP033898_1_149869_148412 or NZ_CP033898_1_1668525_1667101 or NZ_CP033898_1_1733882_1732407 or NZ_CP033898_1_1740714_1742144
   KEGG R00264; MetaNetX MNXR106443

2. Acetaldehyde:NAD+ oxidoreductase, EC 1.2.1.5
   H2O + NAD + Acetaldehyde => 2 H+ + NADH + Acetate  (cytosol)
   Genes: NZ_CP033898_1_149869_148412 or NZ_CP033898_1_1668525_1667101 or NZ_CP033898_1_1733882_1732407 or NZ_CP033898_1_1740714_1742144
   KEGG R00710; MetaNetX MNXR95749

3. 3-aminopropanal:NAD+ oxidoreductase, EC 1.2.1.5
   2 H+ + NADH + beta-Alanine <=> H2O + NAD + 3-Aminopropanal  (cytosol)
   Genes: NZ_CP033898_1_149869_148412 or NZ_CP033898_1_1668525_1667101 or NZ_CP033898_1_1733882_1732407 or NZ_CP033898_1_1740714_1742144
   KEGG R00904; MetaNetX MNXR95748

4. Butanoate:CoA ligase (AMP-forming), EC 6.2.1.3
   ATP + CoA + Butyrate => PPi + H+ + AMP + Butyryl-CoA  (cytosol)
   Genes: NZ_CP033898_1_2130584_2132251
   KEGG R01176; MetaNetX MNXR106852

5. Palmitate:CoA ligase (AMP-forming), EC 6.2.1.3
   ATP + CoA + Palmitate => PPi + H+ + AMP + Palmitoyl-CoA  (cytosol)
   Genes: NZ_CP033898_1_2130584_2132251
   KEGG R01280; MetaNetX MNXR99153

6. D-Glyceraldehyde:NAD+ oxidoreductase, EC 1.2.1.3, 1.1.1.70
   H2O + NAD + D-Glyceraldehyde => 2 H+ + NADH + Glycerate  (cytosol)
   Genes: NZ_CP033898_1_149869_148412 or NZ_CP033898_1_1668525_1667101 or NZ_CP033898_1_1733882_1732407 or NZ_CP033898_1_1740714_1742144
   KEGG R01752; MetaNetX MNXR100310

7. 4-Aminobutyraldehyde:NAD+ oxidoreductase, EC 1.2.1.3, 1.1.1.70
   H2O + NADP + 4-Aminobutanal => 2 H+ + NADPH + GABA  (cytosol)
   Genes: NZ_CP033898_1_149869_148412 or NZ_CP033898_1_1668525_1667101 or NZ_CP033898_1_1733882_1732407 or NZ_CP033898_1_1740714_1742144
   KEGG R01986; MetaNetX MNXR94991

8. 4-aminobutanal:NAD+ 1-oxidoreductase, EC 1.2.1.3, 1.1.1.70
   H2O + NAD + 4-Aminobutanal => 2 H+ + NADH + GABA  (cytosol)
   Genes: NZ_CP033898_1_149869_148412 or NZ_CP033898_1_1668525_1667101 or NZ_CP033898_1_1733882_1732407 or NZ_CP033898_1_1740714_1742144
   KEGG R02549; MetaNetX MNXR95191

9. Indole-3-acetaldehyde:NAD+ oxidoreductase, EC 1.2.1.3, 1.1.1.70
   H2O + NAD + Indoleacetaldehyde <=> 2 H+ + NADH + Indoleacetate  (cytosol)
   Genes: NZ_CP033898_1_149869_148412 or NZ_CP033898_1_1668525_1667101 or NZ_CP033898_1_1733882_1732407 or NZ_CP033898_1_1740714_1742144
   KEGG R02678; MetaNetX MNXR95744

10. 2-Propyn-1-al:NAD+ oxidoreductase, EC 1.2.1.3, 1.1.1.70
   H2O + NAD + 2-Propyn-1-al <=> 2 H+ + NADH + Propynoate  (cytosol)
   Genes: NZ_CP033898_1_149869_148412 or NZ_CP033898_1_1668525_1667101 or NZ_CP033898_1_1733882_1732407 or NZ_CP033898_1_1740714_1742144
   KEGG R02940; MetaNetX MNXR107839

11. D-Glucuronolactone:NAD+ oxidoreductase, EC 1.2.1.3, 1.1.1.70
   2 H2O + NAD + Glucurone => 3 H+ + NADH + D-Glucarate  (cytosol)
   Genes: NZ_CP033898_1_149869_148412 or NZ_CP033898_1_1668525_1667101 or NZ_CP033898_1_1733882_1732407 or NZ_CP033898_1_1740714_1742144
   KEGG R02957; MetaNetX MNXR95753

12. 4-Trimethylammoniobutanal:NAD+ 1-oxidoreductase, EC 1.2.1.47
   H2O + NAD + 4-Trimethylammoniobutanal <=> 2 H+ + NADH + gamma-butyrobetaine  (cytosol)
   Genes: NZ_CP033898_1_149884_148424 or NZ_CP033898_1_1668525_1667101 or NZ_CP033898_1_1733825_1732392 or NZ_CP033898_1_1740723_1742165
   KEGG R03283; MetaNetX MNXR108074

13. 3,4-Dihydroxyphenylacetaldehyde:NAD+ oxidoreductase, EC 1.2.1.29
   H2O + NAD + Protocatechuatealdehyde <=> 2 H+ + NADH + Homoprotocatechuate  (cytosol)
   Genes: NZ_CP033898_1_149869_148412 or NZ_CP033898_1_1668525_1667101 or NZ_CP033898_1_1733882_1732407 or NZ_CP033898_1_1740702_1742135
   KEGG R03300; MetaNetX MNXR94831

14. (S)-Methylmalonate semialdehyde:NAD+ oxidoreductase, EC 1.2.1.3, 1.1.1.70
   H2O + NAD + 3-Oxo-2-methylpropanoate <=> 2 H+ + NADH + Methylmalonate  (cytosol)
   Genes: NZ_CP033898_1_149869_148412 or NZ_CP033898_1_1668525_1667101 or NZ_CP033898_1_1733882_1732407 or NZ_CP033898_1_1740714_1742144

15. Imidazole acetaldehyde:NAD+ oxidoreductase, EC 1.2.1.3, 1.1.1.70
   H2O + NAD + Imidazole acetaldehyde <=> 2 H+ + NADH + 4-Imidazoleacetate  (cytosol)
   Genes: NZ_CP033898_1_149869_148412 or NZ_CP033898_1_1668525_1667101 or NZ_CP033898_1_1733882_1732407 or NZ_CP033898_1_1740714_1742144
   KEGG R04065; MetaNetX MNXR95745

16. 3alpha,7alpha-Dihydroxy-5beta-cholestan-26-al:NAD+ oxidoreductase, EC 1.2.1.3, 1.1.1.70
   H2O + NAD + 3alpha,7alpha-Dihydroxy-5beta-cholestan-26-al <=> 2 H+ + NADH + 3alpha,7alpha-Dihydroxy-5beta-cholestanate  (cytosol)
   Genes: NZ_CP033898_1_149869_148412 or NZ_CP033898_1_1668525_1667101 or NZ_CP033898_1_1733882_1732407 or NZ_CP033898_1_1740714_1742144
   KEGG R04506; MetaNetX MNXR108934

17. 3,4-Dihydroxymandelaldehyde:NAD+ oxidoreductase, EC 1.2.1.5
   H2O + NAD + 3,4-Dihydroxymandelaldehyde <=> 2 H+ + NADH + Dihydroxymandelic acid  (cytosol)
   Genes: NZ_CP033898_1_149869_148412 or NZ_CP033898_1_1668525_1667101 or NZ_CP033898_1_1733882_1732407 or NZ_CP033898_1_1740714_1742144
   KEGG R04882; MetaNetX MNXR109188

18. 3-Methoxy-4-hydroxyphenylglycolaldehyde:NAD+ oxidoreductase, EC 1.2.1.5
   H2O + NAD + 3-Methoxy-4-hydroxyphenylglycolaldehyde <=> 2 H+ + NADH + Vanillylmandelic acid  (cytosol)
   Genes: NZ_CP033898_1_149869_148412 or NZ_CP033898_1_1668525_1667101 or NZ_CP033898_1_1733882_1732407 or NZ_CP033898_1_1740714_1742144
   KEGG R04891; MetaNetX MNXR109196

19. 5-Hydroxyindoleacetaldehyde:NAD+ oxidoreductase, EC 1.2.1.3, 1.1.1.70
   H2O + NAD + 5-Hydroxyindoleacetaldehyde <=> 2 H+ + NADH + 5-Hydroxyindoleacetate  (cytosol)
   Genes: NZ_CP033898_1_149869_148412 or NZ_CP033898_1_1668525_1667101 or NZ_CP033898_1_1733882_1732407 or NZ_CP033898_1_1740714_1742144
   KEGG R04903; MetaNetX MNXR109205

20. N4-Acetylaminobutanal:NAD+ oxidoreductase, EC 1.2.1.3, 1.1.1.70
   H2O + NAD + N4-Acetylaminobutanal <=> 2 H+ + NADH + 4-Acetamidobutanoate  (cytosol)
   Genes: NZ_CP033898_1_149869_148412 or NZ_CP033898_1_1668525_1667101 or NZ_CP033898_1_1733882_1732407 or NZ_CP033898_1_1740714_1742144
   KEGG R05050; MetaNetX MNXR101805

21. Chloroacetaldehyde:NAD+ oxidoreductase, EC 1.2.1.3, 1.1.1.70
   H2O + NAD + 2-Chloroethanal <=> 2 H+ + NADH + Chloroacetic acid  (cytosol)
   Genes: NZ_CP033898_1_149869_148412 or NZ_CP033898_1_1668525_1667101 or NZ_CP033898_1_1733882_1732407 or NZ_CP033898_1_1740714_1742144
   KEGG R05286; MetaNetX MNXR109457

22. Aldehyde:NAD+ oxidoreductase, EC 1.2.1.3, 1.1.1.70
   H2O + NAD + Perillaldehyde <=> 2 H+ + NADH + Perillic acid  (cytosol)
   Genes: NZ_CP033898_1_149869_148412 or NZ_CP033898_1_1668525_1667101 or NZ_CP033898_1_1733882_1732407 or NZ_CP033898_1_1740714_1742144
   KEGG R06366; MetaNetX MNXR110183

23. FACOAL140(ISO), EC 6.2.1.3
   ATP + CoA + fa1 => PPi + AMP + fa1coa  (cytosol)
   Genes: NZ_CP033898_1_2130584_2132251

24. FACOAL150(anteiso), EC 6.2.1.3
   ATP + CoA + fa4 => PPi + AMP + fa4coa  (cytosol)
   Genes: NZ_CP033898_1_2130584_2132251

25. FACOAL150(ISO), EC 6.2.1.3
   ATP + CoA + fa3 => PPi + AMP + fa3coa  (cytosol)
   Genes: NZ_CP033898_1_2130584_2132251

26. FACOAL160(ISO), EC 6.2.1.3
   ATP + CoA + fa6 => PPi + AMP + fa6coa  (cytosol)
   Genes: NZ_CP033898_1_2130584_2132251

27. FACOAL170(anteiso), EC 6.2.1.3
   ATP + CoA + fa12 => PPi + AMP + fa12coa  (cytosol)
   Genes: NZ_CP033898_1_2130584_2132251

28. FACOAL170(ISO), EC 6.2.1.3
   ATP + CoA + fa11 => PPi + AMP + fa11coa  (cytosol)
   Genes: NZ_CP033898_1_2130584_2132251

29. acyl-coenzyme A ligase, EC 6.2.1.3
   ATP + CoA + Myristic acid => PPi + H+ + AMP + Myristoyl-CoA  (cytosol)
   Genes: NZ_CP033898_1_2130584_2132251

30. fatty-acid-CoA ligase (decanoate transport via vectoral Co-A coupling), EC 6.2.1.3
   ATP [cytosol] + CoA [cytosol] + H+ [extracellular space] + Decanoate [extracellular space] => PPi [cytosol] + 2 H+ [cytosol] + AMP [cytosol] + Decanoyl-CoA [cytosol]
   Genes: NZ_CP033898_1_2130584_2132251

31. fatty-acid-CoA ligase (dodecanoate transport via vectoral Co-A coupling), EC 6.2.1.3
   ATP [cytosol] + CoA [cytosol] + H+ [extracellular space] + ddca [extracellular space] => PPi [cytosol] + 2 H+ [cytosol] + AMP [cytosol] + Lauroyl-CoA [cytosol]
   Genes: NZ_CP033898_1_2130584_2132251

32. fatty-acid-CoA ligase (tetradecanoate transport via vectoral Co-A coupling), EC 6.2.1.3
   ATP [cytosol] + CoA [cytosol] + H+ [extracellular space] + Myristic acid [extracellular space] => PPi [cytosol] + 2 H+ [cytosol] + AMP [cytosol] + Myristoyl-CoA [cytosol]
   Genes: NZ_CP033898_1_2130584_2132251

33. fatty-acid-CoA ligase (tetradecenoate transport via vectoral Co-A coupling), EC 6.2.1.3
   ATP [cytosol] + CoA [cytosol] + H+ [extracellular space] + tetradecenoate [extracellular space] => PPi [cytosol] + H+ [cytosol] + AMP [cytosol] + Tetradecenoyl-CoA [cytosol]
   Genes: NZ_CP033898_1_2130584_2132251

34. fatty-acid-CoA ligase (hexadecanoate transport via vectoral Co-A coupling), EC 6.2.1.3
   ATP [cytosol] + CoA [cytosol] + H+ [extracellular space] + Palmitate [extracellular space] => PPi [cytosol] + 2 H+ [cytosol] + AMP [cytosol] + Palmitoyl-CoA [cytosol]
   Genes: NZ_CP033898_1_2130584_2132251

35. fatty-acid-CoA ligase (hexadecenoate transport via vectoral Co-A coupling), EC 6.2.1.3
   ATP [cytosol] + CoA [cytosol] + H+ [extracellular space] + hexadecenoate [extracellular space] => PPi [cytosol] + H+ [cytosol] + AMP [cytosol] + Hexadecenoyl-CoA [cytosol]
   Genes: NZ_CP033898_1_2130584_2132251

36. fatty-acid-CoA ligase (octadecanoate transport via vectoral Co-A coupling), EC 6.2.1.3
   ATP [cytosol] + CoA [cytosol] + H+ [extracellular space] + ocdca [extracellular space] => PPi [cytosol] + 2 H+ [cytosol] + AMP [cytosol] + strcoa [cytosol]
   Genes: NZ_CP033898_1_2130584_2132251

37. fatty-acid-CoA ligase (octadecenoate transport via vectoral Co-A coupling), EC 6.2.1.3
   ATP [cytosol] + CoA [cytosol] + H+ [extracellular space] + octadecenoate [extracellular space] => PPi [cytosol] + H+ [cytosol] + AMP [cytosol] + Octadecenoyl-CoA [cytosol]
   Genes: NZ_CP033898_1_2130584_2132251

38. fatty-acid-CoA ligase (hexanoate transport via vectoral Co-A coupling), EC 6.2.1.3
   ATP [cytosol] + CoA [cytosol] + H+ [extracellular space] + Hexanoate [extracellular space] => PPi [cytosol] + 2 H+ [cytosol] + AMP [cytosol] + Hexanoyl-CoA [cytosol]
   Genes: NZ_CP033898_1_2130584_2132251

39. fatty-acid-CoA ligase (octanoate transport via vectoral Co-A coupling), EC 6.2.1.3
   ATP [cytosol] + CoA [cytosol] + H+ [extracellular space] + octanoate [extracellular space] => PPi [cytosol] + 2 H+ [cytosol] + AMP [cytosol] + Octanoyl-CoA [cytosol]
   Genes: NZ_CP033898_1_2130584_2132251

40. fatty-acid--CoA ligase (octadecynoate), EC 6.2.1.3
   ATP + CoA + octadecynoate => PPi + AMP + Octadecynoyl-CoA  (cytosol)
   Genes: NZ_CP033898_1_2130584_2132251

41. acyl-coenzyme A ligase, EC 6.2.1.3
   ATP + CoA + ocdca => PPi + H+ + AMP + strcoa  (cytosol)
   Genes: NZ_CP033898_1_2130584_2132251
   MetaNetX MNXR99164

42. acyl-coenzyme A ligase, EC 6.2.1.3
   ATP + CoA + ddca => PPi + H+ + AMP + Lauroyl-CoA  (cytosol)
   Genes: NZ_CP033898_1_2130584_2132251
   MetaNetX MNXR120051

43. fatty-acid--CoA ligase (decanoate), peroxisomal, EC 6.2.1.3
   ATP + CoA + Decanoate => PPi + H+ + AMP + Decanoyl-CoA  (cytosol)
   Genes: NZ_CP033898_1_2130584_2132251
   MetaNetX MNXR118203

44. 1-octanal dehydrogenase (NAD+), EC 1.2.1.3, 1.1.1.70
   H2O + NAD + octanal <=> 2 H+ + NADH + octanoate  (cytosol)
   Genes: NZ_CP033898_1_149869_148412 or NZ_CP033898_1_1668525_1667101 or NZ_CP033898_1_1733882_1732407 or NZ_CP033898_1_1740714_1742144
   MetaNetX MNXR95760

45. octanoyl-CoA ligase, EC 6.2.1.3
   ATP + CoA + octanoate => PPi + H+ + AMP + Octanoyl-CoA  (cytosol)
   Genes: NZ_CP033898_1_2130584_2132251
   MetaNetX MNXR99205

46. fatty aldehyde dehydrogenase, EC 1.2.1.3, 1.1.1.70
   H2O + NAD + 1-Octanal <=> 2 H+ + NADH + octanoate  (cytosol)
   Genes: NZ_CP033898_1_149869_148412 or NZ_CP033898_1_1668525_1667101 or NZ_CP033898_1_1733882_1732407 or NZ_CP033898_1_1740714_1742144

47. fatty-acid--CoA ligase (Iso-C16:1), EC 6.2.1.3
   ATP + CoA + Fatty acid (Iso-C16:1) <=> PPi + H+ + AMP + Iso-C16:1 CoA  (cytosol)
   Genes: NZ_CP033898_1_2130584_2132251

48. fatty-acid--CoA ligase (anteiso-C17:1), EC 6.2.1.3
   ATP + CoA + Fatty acid (Anteiso-C17:1) <=> PPi + H+ + AMP + Anteiso-C17:1 CoA  (cytosol)
   Genes: NZ_CP033898_1_2130584_2132251

49. fatty-acid--CoA ligase (Iso-C17:1), EC 6.2.1.3
   ATP + CoA + Fatty acid (Iso-C17:1) <=> PPi + H+ + AMP + Iso-C17:1 CoA  (cytosol)
   Genes: NZ_CP033898_1_2130584_2132251

50. fatty-acid--CoA ligase (Iso-C14:0), EC 6.2.1.3
   ATP + CoA + fa1 => PPi + AMP + Iso-C14:0 CoA  (cytosol)
   Genes: NZ_CP033898_1_2130584_2132251

51. fatty-acid--CoA ligase (anteiso-C15:0), EC 6.2.1.3
   ATP + CoA + fa4 => PPi + AMP + Anteiso-C15:0 CoA  (cytosol)
   Genes: NZ_CP033898_1_2130584_2132251

52. fatty-acid--CoA ligase (Iso-C15:0), EC 6.2.1.3
   ATP + CoA + fa3 => PPi + AMP + Iso-C15:0 CoA  (cytosol)
   Genes: NZ_CP033898_1_2130584_2132251

53. fatty-acid--CoA ligase (Iso-C16:0), EC 6.2.1.3
   ATP + CoA + fa6 => PPi + AMP + Iso-C16:0 CoA  (cytosol)
   Genes: NZ_CP033898_1_2130584_2132251

54. fatty-acid--CoA ligase (Iso-C17:0), EC 6.2.1.3
   ATP + CoA + fa11 => PPi + AMP + Iso-C17:0 CoA  (cytosol)
   Genes: NZ_CP033898_1_2130584_2132251

55. acyl coa transferase (c18:1(c9)), EC 6.2.1.3
   ATP + CoA + Oleate => PPi + H+ + AMP + cis-octadec-9-enoyl-coa  (cytosol)
   Genes: NZ_CP033898_1_2130584_2132251
   MetaNetX MNXR122919

56. 3-Butyn-1-al:NAD+ oxidoreductase, EC 1.2.1.3, 1.1.1.70
   H2O + NAD + 3-Butyn-1-al <=> 2 H+ + NADH + 3-Butynoate  (cytosol)
   Genes: NZ_CP033898_1_149869_148412 or NZ_CP033898_1_1668525_1667101 or NZ_CP033898_1_1733882_1732407 or NZ_CP033898_1_1740714_1742144

Genes: NZ_CP033898_1_149869_148412, NZ_CP033898_1_1668525_1667101, NZ_CP033898_1_1733882_1732407, NZ_CP033898_1_1740714_1742144, NZ_CP033898_1_2130584_2132251, NZ_CP033898_1_149884_148424, NZ_CP033898_1_1733825_1732392, NZ_CP033898_1_1740723_1742165, NZ_CP033898_1_1740702_1742135